Bacterial cellulose biosynthesis in Klebsiella pneumoniae IS43

Class: Glycan metabolism. Proteins placed by automatic annotation (unreviewed entries).

Member: cellulose synthase (UDP-forming) (EC 2.4.1.12). Genes: W1DFF2, W1DRC1
  [(1->4)-beta-D-glucosyl](n) + UDP-alpha-D-glucose = [(1->4)-beta-D-glucosyl](n+1) + UDP + H(+) [RHEA:19929]
Other members. Genes: W1DEG9, W1DGZ2, W1DIT7
